Fluorobenzoate degradation - Acidiferrobacter sp. SPIII_3
KEGG pathway acii00364
Organism: Acidiferrobacter sp. SPIII_3 (Prokaryotes > Bacteria > other Gammaproteobacteria > Acidiferrobacter)
The steps and any description are KEGG's general ones. This genome's genes are matched to them by orthology.
Class: Metabolism > Xenobiotics biodegradation and metabolism

Reactions
* 5-Fluoromuconolactone => 2-Maleylacetate. 5-Fluoromuconolactone + H2O <=> 2-Maleylacetate + Hydrofluoric acid (R08120, EC 3.1.1.45). Catalysed by carboxymethylenebutenolidase: C4901_00120.
* 4-Fluoromuconolactone => 2-Maleylacetate. 4-Fluoromuconolactone + H2O <=> 2-Maleylacetate + Hydrofluoric acid (R08121, EC 3.1.1.45). Catalysed by carboxymethylenebutenolidase: C4901_00120.
